Menaquinone biosynthesis in Pandoraea anhela

Class: Quinol/quinone metabolism. Proteins placed by automatic annotation (unreviewed entries).

Sub-pathway: menaquinol from 1,4-dihydroxy-2-naphthoate
Step 2 of 2: demethylmenaquinone methyltransferase (EC 2.1.1.163); 2-methoxy-6-polyprenyl-1,4-benzoquinol methylase (EC 2.1.1.201). Genes: ubiE (PAN31108_03506, A0A5E4WYT1)
  a 2-demethylmenaquinol + S-adenosyl-L-methionine = a menaquinol + S-adenosyl-L-homocysteine + H(+) [RHEA:42640]
  a 2-methoxy-6-(all-trans-polyprenyl)benzene-1,4-diol + S-adenosyl-L-methionine = a 5-methoxy-2-methyl-3-(all-trans-polyprenyl)benzene-1,4-diol + S-adenosyl-L-homocysteine + H(+) [RHEA:28286]
